Clusters of the STRING functional association network
Organism: Streptosporangium amethystogenes

Mixed, incl. Toxin-antitoxin complex, and MDMPI C-terminal domain: GCA_000721075_00901; GCA_000721075_02947; GCA_000721075_02948; GCA_000721075_04555; GCA_000721075_04556; GCA_000721075_04865; GCA_000721075_04866; GCA_000721075_08137; GCA_000721075_08139; GCA_000721075_08140; GCA_000721075_08636
Toxin-antitoxin complex, and MDMPI C-terminal domain: GCA_000721075_00901; GCA_000721075_04555; GCA_000721075_04556; GCA_000721075_04865; GCA_000721075_08140; GCA_000721075_08636
Mixed, incl. Transposase, and HTH-like domain: GCA_000721075_03644; GCA_000721075_03646; GCA_000721075_05426; GCA_000721075_05427; GCA_000721075_05898; GCA_000721075_05899; GCA_000721075_06730; GCA_000721075_06775; GCA_000721075_06776; GCA_000721075_06777; GCA_000721075_06778; GCA_000721075_06779; GCA_000721075_06780; GCA_000721075_06781; GCA_000721075_06782; GCA_000721075_06783; GCA_000721075_06785; GCA_000721075_06786; GCA_000721075_08066; GCA_000721075_08261; GCA_000721075_08566; GCA_000721075_08567; GCA_000721075_08601; GCA_000721075_08602; GCA_000721075_08642; GCA_000721075_08643; GCA_000721075_08649
Mixed, incl. Transposase, and HTH-like domain: GCA_000721075_03644; GCA_000721075_03646; GCA_000721075_05426; GCA_000721075_05427; GCA_000721075_05898; GCA_000721075_05899; GCA_000721075_06730; GCA_000721075_06776; GCA_000721075_06779; GCA_000721075_06780; GCA_000721075_08066; GCA_000721075_08261; GCA_000721075_08566; GCA_000721075_08567; GCA_000721075_08601; GCA_000721075_08602; GCA_000721075_08642; GCA_000721075_08643; GCA_000721075_08649
Mixed, incl. DDE transposase retroviral integrase sub-family, and Transposase: GCA_000721075_03644; GCA_000721075_03646; GCA_000721075_05898; GCA_000721075_05899; GCA_000721075_06730; GCA_000721075_06776; GCA_000721075_06779; GCA_000721075_06780; GCA_000721075_08066; GCA_000721075_08261; GCA_000721075_08642; GCA_000721075_08643; GCA_000721075_08649
Transposase, and HTH-like domain: GCA_000721075_03644; GCA_000721075_03646; GCA_000721075_06730; GCA_000721075_06779; GCA_000721075_06780
DDE transposase retroviral integrase sub-family, and DDE transposase retroviral integrase sub-family: GCA_000721075_05898; GCA_000721075_05899; GCA_000721075_08261; GCA_000721075_08643; GCA_000721075_08649
Mixed, incl. NAD+ nucleosidase activity: GCA_000721075_06781; GCA_000721075_06782; GCA_000721075_06783; GCA_000721075_06785; GCA_000721075_06786
Mixed, incl. Glycerophospholipid metabolism, and Pirin: GCA_000721075_00001; GCA_000721075_00376; GCA_000721075_00378; GCA_000721075_00614; GCA_000721075_00615; GCA_000721075_00616; GCA_000721075_00920; GCA_000721075_02627; GCA_000721075_02628; GCA_000721075_02629; GCA_000721075_02836; GCA_000721075_02843; GCA_000721075_02844; GCA_000721075_02845; GCA_000721075_02979; GCA_000721075_02980; GCA_000721075_03042; GCA_000721075_03044; GCA_000721075_03045; GCA_000721075_03840; GCA_000721075_03841; GCA_000721075_04314; GCA_000721075_04315; GCA_000721075_04316; GCA_000721075_06917; GCA_000721075_06918; GCA_000721075_06920; GCA_000721075_07513
Mixed, incl. Glycerophospholipid metabolism, and Pirin: GCA_000721075_00614; GCA_000721075_00615; GCA_000721075_00616; GCA_000721075_00920; GCA_000721075_02627; GCA_000721075_02628; GCA_000721075_02629; GCA_000721075_02836; GCA_000721075_02843; GCA_000721075_02844; GCA_000721075_02845; GCA_000721075_03042; GCA_000721075_03044; GCA_000721075_03045; GCA_000721075_03840; GCA_000721075_03841; GCA_000721075_04314; GCA_000721075_04315; GCA_000721075_04316; GCA_000721075_06917; GCA_000721075_06918; GCA_000721075_06920; GCA_000721075_07513
Mixed, incl. Glycerophospholipid metabolism, and YbaB/EbfC DNA-binding family: GCA_000721075_00614; GCA_000721075_00615; GCA_000721075_00616; GCA_000721075_02627; GCA_000721075_02628; GCA_000721075_02629; GCA_000721075_02836; GCA_000721075_02843; GCA_000721075_02844; GCA_000721075_02845; GCA_000721075_03840; GCA_000721075_03841; GCA_000721075_04314; GCA_000721075_04315; GCA_000721075_04316; GCA_000721075_07513
Mixed, incl. Phospholipid metabolism, and Ribosomal RNA adenine dimethylase: GCA_000721075_00614; GCA_000721075_00615; GCA_000721075_00616; GCA_000721075_02627; GCA_000721075_02628; GCA_000721075_02629; GCA_000721075_04314; GCA_000721075_04315; GCA_000721075_04316; GCA_000721075_07513
Phospholipid metabolism, and Ribosomal RNA adenine dimethylase: GCA_000721075_00614; GCA_000721075_00615; GCA_000721075_04314; GCA_000721075_04316; GCA_000721075_07513
Mixed, incl. DeoR C terminal sensor domain, and HTH domain: GCA_000721075_02836; GCA_000721075_02843; GCA_000721075_02844; GCA_000721075_02845; GCA_000721075_03840; GCA_000721075_03841
Mixed, incl. Pirin, and N-acylphosphatidylethanolamine-specific phospholipase D activity: GCA_000721075_00920; GCA_000721075_03042; GCA_000721075_03044; GCA_000721075_03045; GCA_000721075_06917; GCA_000721075_06918; GCA_000721075_06920
Mixed, incl. Alkaloid catabolic process, and DoxX: GCA_000721075_00731; GCA_000721075_00732; GCA_000721075_00733; GCA_000721075_00734; GCA_000721075_02913; GCA_000721075_02914; GCA_000721075_05657
Mixed, incl. Phosphoenolpyruvate phosphomutase, and Acetyltransferase (GNAT) domain: GCA_000721075_00001; GCA_000721075_00376; GCA_000721075_00378; GCA_000721075_02979; GCA_000721075_02980
Mixed, incl. Helix_turn_helix multiple antibiotic resistance protein, and Phenazine biosynthesis: GCA_000721075_00040; GCA_000721075_00041; GCA_000721075_00085; GCA_000721075_00086; GCA_000721075_00398; GCA_000721075_01654; GCA_000721075_01870; GCA_000721075_02177; GCA_000721075_02188; GCA_000721075_02189; GCA_000721075_02190; GCA_000721075_02192; GCA_000721075_02193; GCA_000721075_02551; GCA_000721075_02732; GCA_000721075_02922; GCA_000721075_03824; GCA_000721075_04879; GCA_000721075_05342; GCA_000721075_05343; GCA_000721075_05404; GCA_000721075_05448; GCA_000721075_06963; GCA_000721075_07051; GCA_000721075_07052; GCA_000721075_07334; GCA_000721075_07335; GCA_000721075_07448; GCA_000721075_07449; GCA_000721075_07700; GCA_000721075_07855; GCA_000721075_07856; GCA_000721075_07864; GCA_000721075_07865; GCA_000721075_07866; GCA_000721075_07884; GCA_000721075_07957; GCA_000721075_08051; GCA_000721075_08501; GCA_000721075_08502
Mixed, incl. Helix_turn_helix multiple antibiotic resistance protein, and DSBA-like thioredoxin domain: GCA_000721075_00040; GCA_000721075_00041; GCA_000721075_00085; GCA_000721075_00086; GCA_000721075_00398; GCA_000721075_01654; GCA_000721075_01870; GCA_000721075_02177; GCA_000721075_02551; GCA_000721075_02732; GCA_000721075_03824; GCA_000721075_04879; GCA_000721075_05342; GCA_000721075_05343; GCA_000721075_05404; GCA_000721075_05448; GCA_000721075_06963; GCA_000721075_07051; GCA_000721075_07052; GCA_000721075_07334; GCA_000721075_07335; GCA_000721075_07700; GCA_000721075_07855; GCA_000721075_07856; GCA_000721075_07864; GCA_000721075_07865; GCA_000721075_07866; GCA_000721075_07884; GCA_000721075_08051; GCA_000721075_08501; GCA_000721075_08502
Mixed, incl. Helix_turn_helix multiple antibiotic resistance protein, and DSBA-like thioredoxin domain: GCA_000721075_00040; GCA_000721075_00041; GCA_000721075_00085; GCA_000721075_00086; GCA_000721075_00398; GCA_000721075_01654; GCA_000721075_01870; GCA_000721075_02177; GCA_000721075_02551; GCA_000721075_02732; GCA_000721075_04879; GCA_000721075_05342; GCA_000721075_05343; GCA_000721075_05404; GCA_000721075_05448; GCA_000721075_06963; GCA_000721075_07051; GCA_000721075_07052; GCA_000721075_07334; GCA_000721075_07335; GCA_000721075_07700; GCA_000721075_07884; GCA_000721075_08051; GCA_000721075_08501; GCA_000721075_08502
Helix_turn_helix multiple antibiotic resistance protein, and YceI-like domain: GCA_000721075_00040; GCA_000721075_00041; GCA_000721075_00085; GCA_000721075_00086; GCA_000721075_01654; GCA_000721075_02177; GCA_000721075_02551; GCA_000721075_02732; GCA_000721075_04879; GCA_000721075_05404; GCA_000721075_05448; GCA_000721075_07051; GCA_000721075_07052; GCA_000721075_07884; GCA_000721075_08501; GCA_000721075_08502
Helix_turn_helix multiple antibiotic resistance protein, and Ether hydrolase activity: GCA_000721075_00040; GCA_000721075_00041; GCA_000721075_00085; GCA_000721075_00086; GCA_000721075_01654; GCA_000721075_02177; GCA_000721075_02732; GCA_000721075_05448; GCA_000721075_07051; GCA_000721075_07052; GCA_000721075_07884
Helix_turn_helix multiple antibiotic resistance protein: GCA_000721075_01654; GCA_000721075_02177; GCA_000721075_02732; GCA_000721075_05448; GCA_000721075_07051; GCA_000721075_07052
YceI-like domain, and Helix_turn_helix multiple antibiotic resistance protein: GCA_000721075_02551; GCA_000721075_04879; GCA_000721075_05404; GCA_000721075_08501; GCA_000721075_08502
Mixed, incl. DSBA-like thioredoxin domain, and Pirin: GCA_000721075_00398; GCA_000721075_01870; GCA_000721075_06963; GCA_000721075_07335; GCA_000721075_07700; GCA_000721075_08051
Mixed, incl. YjbR, and OsmC-like protein: GCA_000721075_03824; GCA_000721075_07855; GCA_000721075_07856; GCA_000721075_07864; GCA_000721075_07865; GCA_000721075_07866
Phenazine biosynthesis, and Class-II DAHP synthetase family: GCA_000721075_02188; GCA_000721075_02189; GCA_000721075_02190; GCA_000721075_02192; GCA_000721075_02193
Mixed, incl. Protein lipoylation, and Vitamin B6 metabolic process: GCA_000721075_00471; GCA_000721075_02079; GCA_000721075_02089; GCA_000721075_02091; GCA_000721075_02454; GCA_000721075_02455; GCA_000721075_02456; GCA_000721075_02460; GCA_000721075_02461; GCA_000721075_02462; GCA_000721075_02463; GCA_000721075_02663; GCA_000721075_02664; GCA_000721075_02880; GCA_000721075_02881; GCA_000721075_02945; GCA_000721075_03331; GCA_000721075_03651; GCA_000721075_03871; GCA_000721075_03872; GCA_000721075_03878; GCA_000721075_04367; GCA_000721075_05873; GCA_000721075_06655; GCA_000721075_07001; GCA_000721075_07517; GCA_000721075_07529; GCA_000721075_07891
Mixed, incl. GCN5-related N-acetyl-transferase, and Biosynthesis of various secondary metabolites - part 2: GCA_000721075_00471; GCA_000721075_02079; GCA_000721075_02663; GCA_000721075_02664; GCA_000721075_02880; GCA_000721075_02881; GCA_000721075_02945; GCA_000721075_03331; GCA_000721075_03651; GCA_000721075_03871; GCA_000721075_03872; GCA_000721075_03878; GCA_000721075_04367; GCA_000721075_05873; GCA_000721075_07001; GCA_000721075_07529
Mixed, incl. GCN5-related N-acetyl-transferase, and Biosynthesis of various secondary metabolites - part 2: GCA_000721075_02663; GCA_000721075_02664; GCA_000721075_02945; GCA_000721075_03651; GCA_000721075_03871; GCA_000721075_03872; GCA_000721075_03878; GCA_000721075_04367; GCA_000721075_05873; GCA_000721075_07001; GCA_000721075_07529
Mixed, incl. Steroid hydroxylase activity, and GCN5-related N-acetyl-transferase: GCA_000721075_03651; GCA_000721075_04367; GCA_000721075_05873; GCA_000721075_07001; GCA_000721075_07529
Mixed, incl. Cell pole, and Four repeated domains in the Fasciclin I family of proteins, present in many other contexts.: GCA_000721075_00471; GCA_000721075_02079; GCA_000721075_02880; GCA_000721075_02881; GCA_000721075_03331
Protein lipoylation, and Steroid hydroxylase activity: GCA_000721075_02460; GCA_000721075_02461; GCA_000721075_02462; GCA_000721075_02463; GCA_000721075_06655
Mixed, incl. NlpC/P60 family, and Putative neutral zinc metallopeptidase: GCA_000721075_00271; GCA_000721075_00821; GCA_000721075_00832; GCA_000721075_00848; GCA_000721075_01184; GCA_000721075_01206; GCA_000721075_01252; GCA_000721075_02121; GCA_000721075_02122; GCA_000721075_02123; GCA_000721075_02417; GCA_000721075_02418; GCA_000721075_02419; GCA_000721075_02423; GCA_000721075_02659; GCA_000721075_03023; GCA_000721075_03784; GCA_000721075_04221; GCA_000721075_04222; GCA_000721075_04348; GCA_000721075_04349; GCA_000721075_04690; GCA_000721075_05970; GCA_000721075_06450; GCA_000721075_07084; GCA_000721075_07149; GCA_000721075_07150; GCA_000721075_07156; GCA_000721075_07302; GCA_000721075_07539; GCA_000721075_07540; GCA_000721075_07677; GCA_000721075_07679; GCA_000721075_07680; GCA_000721075_08321; GCA_000721075_08334
Mixed, incl. NlpC/P60 family, and Putative neutral zinc metallopeptidase: GCA_000721075_00271; GCA_000721075_00821; GCA_000721075_00832; GCA_000721075_00848; GCA_000721075_01184; GCA_000721075_01206; GCA_000721075_01252; GCA_000721075_02417; GCA_000721075_02418; GCA_000721075_02419; GCA_000721075_02423; GCA_000721075_02659; GCA_000721075_03023; GCA_000721075_03784; GCA_000721075_04221; GCA_000721075_04222; GCA_000721075_04348; GCA_000721075_04349; GCA_000721075_04690; GCA_000721075_05970; GCA_000721075_06450; GCA_000721075_07539; GCA_000721075_07540; GCA_000721075_07677; GCA_000721075_07679; GCA_000721075_07680; GCA_000721075_08321; GCA_000721075_08334
Mixed, incl. Putative neutral zinc metallopeptidase, and NlpC/P60 family: GCA_000721075_00271; GCA_000721075_00821; GCA_000721075_00832; GCA_000721075_00848; GCA_000721075_01184; GCA_000721075_01206; GCA_000721075_01252; GCA_000721075_02659; GCA_000721075_03784; GCA_000721075_04221; GCA_000721075_04222; GCA_000721075_04348; GCA_000721075_04349; GCA_000721075_04690; GCA_000721075_05970; GCA_000721075_06450; GCA_000721075_07539; GCA_000721075_07540; GCA_000721075_07677; GCA_000721075_07679; GCA_000721075_07680; GCA_000721075_08321; GCA_000721075_08334
